Protein biosynthesis > translation elongation > eEF2 mRNA-translocation factor activity > regulatory eEF2 diphthamide-modification > diphthine amidation accessory protein (DPH7)
Helianthus annuus, MapMan bin assignment (PLAZA 5.0)

Identifier: 17.5.2.2.7
Parent bin: Protein biosynthesis > translation elongation > eEF2 mRNA-translocation factor activity > regulatory eEF2 diphthamide-modification

Genes assigned to this bin (3):
- HanXRQChr16g0506951
- HanXRQChr09g0272091
- HanXRQChr04g0107691
